Pathway: Cyanoamino acid metabolism - Streptococcus zhangguiae
KEGG pathway szg00460
Organism: Streptococcus zhangguiae (Prokaryotes > Bacteria > Bacilli > Streptococcus)
Projected from a reference pathway through KEGG orthologs, so not all of it need apply to this organism.
Only part of this genome's gene assignments is listed here.
Class: Metabolism > Metabolism of other amino acids

Reactions
* Dhurrin => (S)-4-Hydroxymandelonitrile. Dhurrin + H2O <=> (S)-4-Hydroxymandelonitrile + beta-D-Glucose (R10035, EC 3.2.1.21). Catalysed by beta-glucosidase: J5M87_09570.
* Prunasin => Mandelonitrile. Prunasin + H2O <=> Mandelonitrile + D-Glucose (R02558, EC 3.2.1.21). Catalysed by beta-glucosidase: J5M87_09570.
* Amygdalin => Prunasin. Prunasin + D-Glucose <=> Amygdalin + H2O (R02985, EC 3.2.1.21). Catalysed by beta-glucosidase: J5M87_09570.
* Lotaustralin => (2R)-2-Hydroxy-2-methylbutanenitrile. Lotaustralin + H2O <=> (2R)-2-Hydroxy-2-methylbutanenitrile + beta-D-Glucose (R10039, EC 3.2.1.21). Catalysed by beta-glucosidase: J5M87_09570.
* Linamarin => Acetone cyanohydrin. Linamarin + H2O <=> Acetone cyanohydrin + beta-D-Glucose (R10040, EC 3.2.1.21). Catalysed by beta-glucosidase: J5M87_09570.
